Transport, Inner Membrane in Bacillus akibai JCM 9157
Subsystem of EMBL GEMs Bacillus akibai JCM 9157, a genome-scale metabolic model of Bacillus akibai JCM 9157. It holds 74 reactions and 33 genes.
The model file names no subsystems; reactions are grouped by the subsystem or pathway that their identifiers have in BiGG, VMH, KEGG or MetaCyc, so a group may be only a fragment of its pathway.

1. 2-Acyl-sn-glycero-3-phosphoethanolamine (n-C12:0) transporter via facilitated diffusion (periplasm) (2AGPE120tipp)
   2-Acyl-sn-glycero-3-phosphoethanolamine (n-C12:0) [periplasm] -> 2-Acyl-sn-glycero-3-phosphoethanolamine (n-C12:0) [cytosol]

2. 2-Acyl-sn-glycero-3-phosphoethanolamine (n-C14:0) transporter via facilitated diffusion (periplasm) (2AGPE140tipp)
   2-Acyl-sn-glycero-3-phosphoethanolamine (n-C14:0) [periplasm] -> 2-Acyl-sn-glycero-3-phosphoethanolamine (n-C14:0) [cytosol]

3. 2-Acyl-sn-glycero-3-phosphoethanolamine (n-C14:1) transporter via facilitated diffusion (periplasm) (2AGPE141tipp)
   2-Acyl-sn-glycero-3-phosphoethanolamine (n-C14:1) [periplasm] -> 2-Acyl-sn-glycero-3-phosphoethanolamine (n-C14:1) [cytosol]

4. 2-Acyl-sn-glycero-3-phosphoethanolamine (n-C16:0) transporter via facilitated diffusion (periplasm) (2AGPE160tipp)
   2-Acyl-sn-glycero-3-phosphoethanolamine (n-C16:0) [periplasm] -> 2-Acyl-sn-glycero-3-phosphoethanolamine (n-C16:0) [cytosol]

5. 2-Acyl-sn-glycero-3-phosphoethanolamine (n-C18:0) transporter via facilitated diffusion (periplasm) (2AGPE180tipp)
   2-Acyl-sn-glycero-3-phosphoethanolamine (n-C18:0) [periplasm] -> 2-Acyl-sn-glycero-3-phosphoethanolamine (n-C18:0) [cytosol]

6. 2-Acyl-sn-glycero-3-phosphoethanolamine (n-C18:1) transporter via facilitated diffusion (periplasm) (2AGPE181tipp)
   2-Acyl-sn-glycero-3-phosphoethanolamine (n-C18:1) [periplasm] -> 2-Acyl-sn-glycero-3-phosphoethanolamine (n-C18:1) [cytosol]

7. 2-Acyl-sn-glycero-3-phosphoglycerol (n-C16:1) transporter via facilitated diffusion (periplasm) (2AGPG161tipp)
   2-Acyl-sn-glycero-3-phosphoglycerol (n-C16:1) [periplasm] -> 2-Acyl-sn-glycero-3-phosphoglycerol (n-C16:1) [cytosol]

8. 2DHGLCNkt tpp (2DHGLCNkt_tpp)
   H+ [periplasm] + 2-Dehydro-D-gluconate [periplasm] -> H+ [cytosol] + 2-Dehydro-D-gluconate [cytosol]

9. H+/Isovalerate symport (periplasm) (3MBt2pp)
   H+ [periplasm] + 3-Methylbutanoic acid [periplasm] -> H+ [cytosol] + 3-Methylbutanoic acid [cytosol]
   Genes: WP_035662029.1

10. Na+/Isovalerate symport (periplasm) (3MBt4pp)
   Sodium [periplasm] + 3-Methylbutanoic acid [periplasm] -> Sodium [cytosol] + 3-Methylbutanoic acid [cytosol]
   Genes: WP_035662029.1

11. 4-hydroxybenzoaldehyde transport in via proton symport  (periplasm) (4HBALDt2pp)
   H+ [periplasm] + 4-Hydroxybenzaldehyde [periplasm] -> H+ [cytosol] + 4-Hydroxybenzaldehyde [cytosol]

12. 4 hydroxyphenylacetate transport in via proton symport periplasm (4HOXPACt2pp)
   H+ [periplasm] + 4-Hydroxyphenylacetate [periplasm] -> H+ [cytosol] + 4-Hydroxyphenylacetate [cytosol]
   Genes: WP_035663668.1

13. 4-hydroxy-L-threonine transport (4HTHRtrpp)
   H+ [periplasm] + 4-Hydroxy-L-threonine [periplasm] <-> 4-Hydroxy-L-threonine [cytosol] + H+ [cytosol]

14. 4-aminobutyrate transport in via proton symport (periplasm) (ABUTt2pp)
   4-Aminobutanoate [periplasm] + H+ [periplasm] -> 4-Aminobutanoate [cytosol] + H+ [cytosol]
   Genes: WP_052012983.1

15. Acetate reversible transport via proton symport (periplasm) (ACt2rpp)
   Acetate [periplasm] + H+ [periplasm] <-> Acetate [cytosol] + H+ [cytosol]
   Genes: WP_035662029.1

16. Na+/Acetate symport (periplasm) (ACt4pp)
   Acetate [periplasm] + Sodium [periplasm] <-> Acetate [cytosol] + Sodium [cytosol]
   Genes: WP_035662029.1

17. D-alanyl-D-alanine (DalaDala) transport via ABC system (periplasm) (ALAALAabcpp)
   ATP [cytosol] + H2O [cytosol] + D-Alanyl-D-alanine [periplasm] -> ADP [cytosol] + D-Alanyl-D-alanine [cytosol] + H+ [cytosol] + Phosphate [cytosol]
   Genes: WP_035665013.1 and WP_035667784.1 and WP_035667789.1 and WP_081734159.1 and WP_081734270.1

18. L-arginine transport via ABC system (periplasm) (ARGabcpp), EC 3.6.3.21
   ATP [cytosol] + H2O [cytosol] + L-Arginine [periplasm] -> ADP [cytosol] + L-Arginine [cytosol] + H+ [cytosol] + Phosphate [cytosol]
   Genes: WP_035663181.1 and WP_035663182.1 and WP_035663183.1 and WP_035663264.1

19. Arginine/agmatine antiport (periplasm) (ARGAGMt7pp)
   Agmatine [cytosol] + L-Arginine [periplasm] <-> L-Arginine [cytosol] + Agmatine [periplasm]

20. L-aspartate transport via ABC system (periplasm) (ASPabcpp), EC 3.6.3.21
   ATP [cytosol] + H2O [cytosol] + L-Aspartate [periplasm] -> ADP [cytosol] + L-Aspartate [cytosol] + H+ [cytosol] + Phosphate [cytosol]
   Genes: WP_035663181.1 and WP_035663182.1 and WP_035663183.1 and WP_035663264.1

21. Butanol transport via proton symport (periplasm) (BTOHt2rpp)
   H+ [periplasm] + Butanol [periplasm] <-> H+ [cytosol] + Butanol [cytosol]

22. Butyrate transport via proton symport, reversible (periplasm) (BUTt2rpp)
   Butyrate (n-C4:0) [periplasm] + H+ [periplasm] <-> Butyrate (n-C4:0) [cytosol] + H+ [cytosol]
   Genes: WP_035662029.1

23. Butyrate transport via sodium symport (periplasm) (BUTt4pp)
   Butyrate (n-C4:0) [periplasm] + Sodium [periplasm] -> Butyrate (n-C4:0) [cytosol] + Sodium [cytosol]
   Genes: WP_035662029.1

24. Benzaldehyde transport in via proton symport (periplasm) (BZALt2pp)
   H+ [periplasm] + Benzaldehyde [periplasm] -> H+ [cytosol] + Benzaldehyde [cytosol]

25. L-Cysteinylglycine (Cys-Gly) transport via ABC system (periplasm) (CGLYabcpp)
   ATP [cytosol] + H2O [cytosol] + Cys-Gly [periplasm] -> ADP [cytosol] + Cys-Gly [cytosol] + H+ [cytosol] + Phosphate [cytosol]
   Genes: WP_035665013.1 and WP_035667784.1 and WP_035667789.1 and WP_081734159.1 and WP_081734270.1

26. CO2 transporter via diffusion (periplasm) (CO2tpp)
   CO2 [periplasm] <-> CO2 [cytosol]
   Genes: none (spontaneous)

27. D-arabinose transport via proton antiport (periplasm) (DARBt3ipp)
   H+ [periplasm] + D Arabinose [cytosol] -> H+ [cytosol] + D Arabinose [periplasm]
   Genes: WP_035663081.1 or WP_052013051.1

28. Ethanol reversible transport via diffusion (periplasm) (ETOHtrpp)
   Ethanol [periplasm] <-> Ethanol [cytosol]
   Genes: none (spontaneous)

29. D-gluconate transport via proton symport, reversible (periplasm) (GLCNt2rpp)
   D-Gluconate [periplasm] + H+ [periplasm] <-> D-Gluconate [cytosol] + H+ [cytosol]

30. L-glutamate transport via ABC system (periplasm) (GLUabcpp), EC 3.6.3.21
   ATP [cytosol] + H2O [cytosol] + L-Glutamate [periplasm] -> ADP [cytosol] + L-Glutamate [cytosol] + H+ [cytosol] + Phosphate [cytosol]
   Genes: WP_035663181.1 and WP_035663182.1 and WP_035663183.1 and WP_035663264.1

31. Glycerol transport via channel (periplasm) (GLYCtpp)
   Glycerol [cytosol] <-> Glycerol [periplasm]
   Genes: none (spontaneous)

32. Bicarbonate transport (Na/HCO3 cotransport periplasme) (H2CO3_NAt_syn)
   Sodium [periplasm] + Bicarbonate [periplasm] -> Bicarbonate [cytosol] + Sodium [cytosol]
   Genes: WP_035667078.1

33. H2O transport via diffusion (periplasm) (H2Otpp)
   H2O [periplasm] <-> H2O [cytosol]
   Genes: none (spontaneous)

34. Hydrogen transport diffusion (periplasm) (H2tpp)
   H2 [periplasm] <-> H2 [cytosol]
   Genes: none (spontaneous)

35. L-histidine transport via ABC system (periplasm) (HISabcpp), EC 3.6.3.21
   ATP [cytosol] + H2O [cytosol] + L-Histidine [periplasm] -> ADP [cytosol] + H+ [cytosol] + L-Histidine [cytosol] + Phosphate [cytosol]
   Genes: WP_035663181.1 and WP_035663182.1 and WP_035663183.1 and WP_035663264.1

36. L-histidine reversible transport via proton symport (periplasm) (HISt2rpp)
   H+ [periplasm] + L-Histidine [periplasm] <-> H+ [cytosol] + L-Histidine [cytosol]
   Genes: WP_052012983.1

37. L-isoleucine transport via ABC system (periplasm) (ILEabcpp)
   ATP [cytosol] + H2O [cytosol] + L-Isoleucine [periplasm] -> ADP [cytosol] + H+ [cytosol] + L-Isoleucine [cytosol] + Phosphate [cytosol]
   Genes: WP_035663181.1 and WP_035663182.1 and WP_035663183.1 and WP_035663264.1

38. Lactose transport via proton aniport (periplasm) (LCTSt3ipp)
   Lactose [cytosol] + H+ [periplasm] -> H+ [cytosol] + Lactose [periplasm]
   Genes: WP_035663081.1

39. L-leucine transport via ABC system (periplasm) (LEUabcpp)
   ATP [cytosol] + H2O [cytosol] + L-Leucine [periplasm] -> ADP [cytosol] + H+ [cytosol] + L-Leucine [cytosol] + Phosphate [cytosol]
   Genes: WP_035663181.1 and WP_035663182.1 and WP_035663183.1 and WP_035663264.1

40. Methanol reversible transport via diffusion (periplasm) (MEOHtrpp)
   Methanol [periplasm] <-> Methanol [cytosol]
   Genes: none (spontaneous)

41. Methanesulfonate transport via ABC system (periplasm) (MSO3abcpp)
   ATP [cytosol] + H2O [cytosol] + Methanesulfonate [periplasm] -> ADP [cytosol] + H+ [cytosol] + Methanesulfonate [cytosol] + Phosphate [cytosol]

42. Nitrogen exchange, diffusion (periplasm) (N2trpp)
   Nitrogen [periplasm] <-> Nitrogen [cytosol]

43. Oxalate:Formate antiporter (periplasm) (OXFOt4pp)
   Formate [cytosol] + Oxalate [periplasm] <-> Oxalate [cytosol] + Formate [periplasm]
   Genes: WP_035666043.1

44. Phosphatidylethanolamine transport via ABC system (n-C12:0, periplasm) (PE120abcpp)
   ATP [cytosol] + H2O [cytosol] + Phosphatidylethanolamine (didodecanoyl, n-C12:0) [cytosol] -> ADP [cytosol] + H+ [cytosol] + Phosphate [cytosol] + Phosphatidylethanolamine (didodecanoyl, n-C12:0) [periplasm]
   Genes: WP_035665127.1

45. Phosphatidylethanolamine transport via ABC system (n-C14:0, periplasm) (PE140abcpp)
   ATP [cytosol] + H2O [cytosol] + Phosphatidylethanolamine (ditetradecanoyl, n-C14:0) [cytosol] -> ADP [cytosol] + H+ [cytosol] + Phosphate [cytosol] + Phosphatidylethanolamine (ditetradecanoyl, n-C14:0) [periplasm]
   Genes: WP_035665127.1

46. Phosphatidylethanolamine transport via ABC system (n-C14:1, periplasm) (PE141abcpp)
   ATP [cytosol] + H2O [cytosol] + Phosphatidylethanolamine (ditetradec-7-enoyl, n-C14:1) [cytosol] -> ADP [cytosol] + H+ [cytosol] + Phosphate [cytosol] + Phosphatidylethanolamine (ditetradec-7-enoyl, n-C14:1) [periplasm]
   Genes: WP_035665127.1

47. Phosphatidylethanolamine transport via ABC system (n-C16:0, periplasm) (PE160abcpp)
   ATP [cytosol] + H2O [cytosol] + Phosphatidylethanolamine (dihexadecanoyl, n-C16:0) [cytosol] -> ADP [cytosol] + H+ [cytosol] + Phosphate [cytosol] + Phosphatidylethanolamine (dihexadecanoyl, n-C16:0) [periplasm]
   Genes: WP_035665127.1

48. Phosphatidylethanolamine transport via ABC system (n-C18:0, periplasm) (PE180abcpp)
   ATP [cytosol] + H2O [cytosol] + Phosphatidylethanolamine (dioctadecanoyl, n-C18:0) [cytosol] -> ADP [cytosol] + H+ [cytosol] + Phosphate [cytosol] + Phosphatidylethanolamine (dioctadecanoyl, n-C18:0) [periplasm]
   Genes: WP_035665127.1

49. Phosphatidylethanolamine transport via ABC system (n-C18:1, periplasm) (PE181abcpp)
   ATP [cytosol] + H2O [cytosol] + Phosphatidylethanolamine (dioctadec-11-enoyl, n-C18:1) [cytosol] -> ADP [cytosol] + H+ [cytosol] + Phosphate [cytosol] + Phosphatidylethanolamine (dioctadec-11-enoyl, n-C18:1) [periplasm]
   Genes: WP_035665127.1

50. Phosphatidylglycerophosphate transport via ABC system (n-C16:1, periplasm) (PGP161abcpp)
   ATP [cytosol] + H2O [cytosol] + Phosphatidylglycerophosphate (dihexadec-9-enoyl, n-C16:1) [cytosol] -> ADP [cytosol] + H+ [cytosol] + Phosphate [cytosol] + Phosphatidylglycerophosphate (dihexadec-9-enoyl, n-C16:1) [periplasm]
   Genes: WP_035665127.1

51. Propanal transport via channel (periplasm) (PPALtpp)
   Propanal [cytosol] <-> Propanal [periplasm]

52. H+/Propionate symporter (periplasm) (PPAt2pp)
   H+ [periplasm] + Propionate (n-C3:0) [periplasm] -> H+ [cytosol] + Propionate (n-C3:0) [cytosol]
   Genes: WP_035662029.1

53. Na+/Propionate symporter (periplasm) (PPAt4pp)
   Sodium [periplasm] + Propionate (n-C3:0) [periplasm] -> Sodium [cytosol] + Propionate (n-C3:0) [cytosol]
   Genes: WP_035662029.1

54. 3-phenylpropionate transport via proton symport, reversible (periplasm) (PPPNt2rpp)
   H+ [periplasm] + Phenylpropanoate [periplasm] <-> H+ [cytosol] + Phenylpropanoate [cytosol]
   Genes: WP_035668074.1 or WP_052013129.1

55. L-proline transport via ABC system (periplasm) (PROabcpp)
   ATP [cytosol] + H2O [cytosol] + L-Proline [periplasm] -> ADP [cytosol] + H+ [cytosol] + Phosphate [cytosol] + L-Proline [cytosol]
   Genes: WP_035663181.1 and WP_035663182.1 and WP_035663183.1 and WP_035663264.1

56. L-Prolinylglycine (Pro-Gly) transport via ABC system (periplasm) (PROGLYabcpp)
   ATP [cytosol] + H2O [cytosol] + L-Prolinylglycine [periplasm] -> ADP [cytosol] + H+ [cytosol] + Phosphate [cytosol] + L-Prolinylglycine [cytosol]
   Genes: WP_035665013.1 and WP_035667784.1 and WP_035667789.1 and WP_081734159.1 and WP_081734270.1

57. Putrescine transport in via proton symport (PTRCt2pp)
   H+ [periplasm] + Putrescine [periplasm] -> H+ [cytosol] + Putrescine [cytosol]
   Genes: WP_081734237.1

58. Pyruvate reversible transport via proton symport (periplasm) (PYRt2rpp)
   H+ [periplasm] + Pyruvate [periplasm] <-> H+ [cytosol] + Pyruvate [cytosol]
   Genes: WP_035662029.1

59. Pyruvate transport via sodium symport (PYRt4pp)
   Sodium [periplasm] + Pyruvate [periplasm] -> Sodium [cytosol] + Pyruvate [cytosol]
   Genes: WP_035662029.1

60. D-ribose transport via ABC system (periplasm) (RIBabcpp), EC 3.6.3.17
   ATP [cytosol] + H2O [cytosol] + D-Ribose [periplasm] -> ADP [cytosol] + H+ [cytosol] + Phosphate [cytosol] + D-Ribose [cytosol]
   Genes: WP_035665935.1

61. L-serine via sodium symport (periplasm) (SERt4pp)
   Sodium [periplasm] + L-Serine [periplasm] -> Sodium [cytosol] + L-Serine [cytosol]
   Genes: WP_035662778.1

62. Spermidine transport out via proton antiport (periplasm) (SPMDt3pp)
   Spermidine [cytosol] + H+ [periplasm] -> H+ [cytosol] + Spermidine [periplasm]
   Genes: WP_052012853.1

63. Taurine transport via ABC system (periplasm) (TAURabcpp), EC 3.6.3.36
   ATP [cytosol] + H2O [cytosol] + Taurine [periplasm] -> ADP [cytosol] + H+ [cytosol] + Phosphate [cytosol] + Taurine [cytosol]

64. L-threonine  via sodium symport (periplasm) (THRt4pp)
   Sodium [periplasm] + L-Threonine [periplasm] -> Sodium [cytosol] + L-Threonine [cytosol]
   Genes: WP_035662778.1

65. L-tyrosine reversible transport via proton symport (periplasm) (TYRt2rpp)
   H+ [periplasm] + L-Tyrosine [periplasm] <-> H+ [cytosol] + L-Tyrosine [cytosol]
   Genes: WP_052012983.1

66. L-valine transport via ABC system (periplasm) (VALabcpp)
   ATP [cytosol] + H2O [cytosol] + L-Valine [periplasm] -> ADP [cytosol] + H+ [cytosol] + Phosphate [cytosol] + L-Valine [cytosol]
   Genes: WP_035663181.1 and WP_035663182.1 and WP_035663183.1 and WP_035663264.1

67. L-xylulose transport in via proton symport (periplasm) (XYLUt2pp)
   H+ [periplasm] + L-Xylulose [periplasm] -> H+ [cytosol] + L-Xylulose [cytosol]
   Genes: WP_035662165.1 and WP_035662168.1 and WP_035668054.1

68. L-arabinose transport via proton symport (periplasm) (ARBt2rpp)
   L-Arabinose [periplasm] + H+ [periplasm] <-> L-Arabinose [cytosol] + H+ [cytosol]

69. L-arabinose transport via proton antiport (periplasm) (ARBt3ipp)
   L-Arabinose [cytosol] + H+ [periplasm] -> H+ [cytosol] + L-Arabinose [periplasm]
   Genes: WP_035663081.1

70. L-cysteine export via ABC system (cytoplasm to periplasm) (CYSabc2pp), EC 3.6.3.21
   ATP [cytosol] + L-Cysteine [cytosol] + H2O [cytosol] -> ADP [cytosol] + H+ [cytosol] + Phosphate [cytosol] + L-Cysteine [periplasm]
   Genes: WP_035667496.1 and WP_035667498.1

71. L-cysteine uptake via ABC system (periplasm) (CYSabcpp), EC 3.6.3.21
   ATP [cytosol] + H2O [cytosol] + L-Cysteine [periplasm] -> ADP [cytosol] + L-Cysteine [cytosol] + H+ [cytosol] + Phosphate [cytosol]

72. L-cysteine export via facilitated transport (CYStpp)
   L-Cysteine [cytosol] -> L-Cysteine [periplasm]
   Genes: WP_035665253.1

73. Glutathione export via ABC system (cytoplasm to periplasm) (GTHRDabc2pp)
   ATP [cytosol] + Reduced glutathione [cytosol] + H2O [cytosol] -> ADP [cytosol] + H+ [cytosol] + Phosphate [cytosol] + Reduced glutathione [periplasm]
   Genes: WP_035663744.1 or (WP_035667496.1 and WP_035667498.1)

74. Reduced glutathione via ABC system (periplasm) (GTHRDabcpp)
   ATP [cytosol] + H2O [cytosol] + Reduced glutathione [periplasm] -> ADP [cytosol] + Reduced glutathione [cytosol] + H+ [cytosol] + Phosphate [cytosol]
   Genes: WP_035665820.1 and WP_035667789.1 and WP_035667791.1 and WP_035667793.1